Glycerophospholipid metabolism - Cronobacter condimenti
KEGG pathway ccon00564
Organism: Cronobacter condimenti (Prokaryotes > Bacteria > Enterobacteria > Cronobacter)
Genes are placed on KEGG's reference pathway by orthology. The organism may not use every step.
Class: Metabolism > Lipid metabolism

[Phosphatidylethanolamine (PE) biosynthesis, PA => PS => PE (module M00093, complete in this genome)]
1. Phosphatidate => CDP-diacylglycerol. CTP + Phosphatidate <=> Diphosphate + CDP-diacylglycerol (R01799, EC 2.7.7.41). Catalysed by phosphatidate cytidylyltransferase: cdsA (AFK62_04040).
2. CDP-diacylglycerol => Phosphatidylserine. CDP-diacylglycerol + L-Serine <=> CMP + Phosphatidylserine (R01800, EC 2.7.8.8). Catalysed by CDP-diacylglycerol---serine O-phosphatidyltransferase: pssA (AFK62_15040).
3. Phosphatidylserine => Phosphatidylethanolamine. Phosphatidylserine <=> Phosphatidylethanolamine + CO2 (R02055, EC 4.1.1.65). Catalysed by phosphatidylserine decarboxylase: psd (AFK62_17550).

[Further reactions]
* 1,2-Diacyl-sn-glycerol => Phosphatidate. ATP + 1,2-Diacyl-sn-glycerol <=> ADP + Phosphatidate (R02240, EC 2.7.1.107). Catalysed by diacylglycerol kinase (ATP): AFK62_17900.
* Phosphatidylcholine => 1-Acyl-sn-glycero-3-phosphocholine. Phosphatidylcholine + H2O <=> 1-Acyl-sn-glycero-3-phosphocholine + Fatty acid (R01315, EC 3.1.1.4). Catalysed by phospholipase A1/A2: AFK62_01440.
* Phosphatidylcholine => 2-Acyl-sn-glycero-3-phosphocholine. Phosphatidylcholine + H2O <=> 2-Acyl-sn-glycero-3-phosphocholine + Fatty acid (R01316, EC 3.1.1.32). Catalysed by phospholipase A1/A2: AFK62_01440.
* sn-Glycero-3-phosphocholine => sn-Glycerol 3-phosphate + Choline. sn-Glycero-3-phosphocholine + H2O <=> Choline + sn-Glycerol 3-phosphate (R01030, EC 3.1.4.46). Catalysed by glycerophosphoryl diester phosphodiesterase: glpQ (AFK62_13275), ugpQ (AFK62_18820).
* sn-Glycerol 3-phosphate <=> Glycerone phosphate. sn-Glycerol 3-phosphate + NAD+ <=> Glycerone phosphate + NADH + H+ (R00842, EC 1.1.1.94). Catalysed by glycerol-3-phosphate dehydrogenase (NAD(P)+): AFK62_19500.
* 1-Acyl-sn-glycerol 3-phosphate => Phosphatidate. Phosphatidate + CoA <=> 1-Acyl-sn-glycerol 3-phosphate + Acyl-CoA (R02241, EC 2.3.1.51). Catalysed by 1-acyl-sn-glycerol-3-phosphate acyltransferase: AFK62_16385.
* sn-Glycerol 3-phosphate <=> Glycerone phosphate. sn-Glycerol 3-phosphate + NADP+ <=> Glycerone phosphate + NADPH + H+ (R00844, EC 1.1.1.94). Catalysed by glycerol-3-phosphate dehydrogenase (NAD(P)+): AFK62_19500.
* sn-Glycerol 3-phosphate <=> Glycerone phosphate. sn-Glycerol 3-phosphate + FAD <=> Glycerone phosphate + FADH2 (R00848, EC 1.1.5.3). Catalysed by glycerol-3-phosphate dehydrogenase: glpD (AFK62_18725).
* sn-Glycerol 3-phosphate => 1-Acyl-sn-glycerol 3-phosphate. sn-Glycerol 3-phosphate + Acyl-CoA <=> 1-Acyl-sn-glycerol 3-phosphate + CoA (R00851, EC 2.3.1.15). Catalysed by glycerol-3-phosphate O-acyltransferase: AFK62_17905.
* sn-Glycerol 3-phosphate => 1-Acyl-sn-glycerol 3-phosphate. Acyl phosphate + sn-Glycerol 3-phosphate <=> 1-Acyl-sn-glycerol 3-phosphate + Orthophosphate (R12241, EC 2.3.1.275). Catalysed by acyl phosphate:glycerol-3-phosphate acyltransferase: AFK62_16565.
* Phosphatidylserine => 2-Acyl-sn-glycero-3-phosphoserine. Phosphatidylserine + H2O <=> 2-Acyl-sn-glycero-3-phosphoserine + Fatty acid (R04034, EC 3.1.1.32). Catalysed by phospholipase A1/A2: AFK62_01440.
* Ethanolamine <=> Acetaldehyde. Ethanolamine <=> Acetaldehyde + Ammonia (R00749, EC 4.3.1.7). Catalysed by ethanolamine ammonia-lyase large subunit: AFK62_04705; ethanolamine ammonia-lyase small subunit: AFK62_04700.
* Phosphatidylethanolamine => 1-Acyl-sn-glycero-3-phosphoethanolamine. Phosphatidylethanolamine + H2O <=> 1-Acyl-sn-glycero-3-phosphoethanolamine + Fatty acid (R02053, EC 3.1.1.4). Catalysed by phospholipase A1/A2: AFK62_01440.
* sn-Glycero-3-phosphoethanolamine => Ethanolamine + sn-Glycerol 3-phosphate. sn-Glycero-3-phosphoethanolamine + H2O <=> Ethanolamine + sn-Glycerol 3-phosphate (R01470, EC 3.1.4.46). Catalysed by glycerophosphoryl diester phosphodiesterase: glpQ, ugpQ.
* Phosphatidylethanolamine => 2-Acyl-sn-glycero-3-phosphoethanolamine. Phosphatidylethanolamine + H2O <=> 2-Acyl-sn-glycero-3-phosphoethanolamine + Fatty acid (R02054, EC 3.1.1.32). Catalysed by phospholipase A1/A2: AFK62_01440.
* 2-Acyl-sn-glycero-3-phosphoethanolamine => Phosphatidylethanolamine. Acyl-[acyl-carrier protein] + 2-Acyl-sn-glycero-3-phosphoethanolamine <=> Acyl-carrier protein + Phosphatidylethanolamine (R04864, EC 2.3.1.40). Catalysed by acyl-[acyl-carrier-protein]-phospholipid O-acyltransferase / long-chain-fatty-acid--[acyl-carrier-protein] ligase: AFK62_15980.
* CDP-diacylglycerol => Phosphatidate. CDP-diacylglycerol + H2O <=> CMP + Phosphatidate (R01797, EC 3.6.1.26). Catalysed by CDP-diacylglycerol pyrophosphatase: AFK62_19455.
* CDP-diacylglycerol => Phosphatidylglycerophosphate. CDP-diacylglycerol + sn-Glycerol 3-phosphate <=> CMP + Phosphatidylglycerophosphate (R01801, EC 2.7.8.5). Catalysed by CDP-diacylglycerol---glycerol-3-phosphate 3-phosphatidyltransferase: AFK62_11945.
* Phosphatidylglycerophosphate => Phosphatidylglycerol. Phosphatidylglycerophosphate + H2O <=> Phosphatidylglycerol + Orthophosphate (R02029, EC 3.1.3.27). Catalysed by phosphatidylglycerophosphatase A: AFK62_05020; phosphatidylglycerophosphatase B: AFK62_10580; phosphatidylglycerophosphatase C: AFK62_14915.

[Other genes on the map]
* AFK62_01460: lysophospholipase [K01048; EC 3.1.1.5]

[Modules complete in this genome]
* Phosphatidylethanolamine (PE) biosynthesis, PA => PS => PE (M00093)
